Cobalamin transport and metabolism - Acidovorax ebreus
KEGG pathway dia04980
Organism: Acidovorax ebreus (Prokaryotes > Bacteria > Betaproteobacteria > Diaphorobacter)
Derived from the reference map by orthology, which does not show that the pathway is active here.
Class: Organismal Systems > Digestive system

Interactions and regulation (reference wiring, genes placed by orthology):
* Dtpsy_0063 [MMAB] activates Cob(II)alamin by binding.
* Cobamide coenzyme activates Dtpsy_1849 [MUT].
* Cobamide coenzyme binds Dtpsy_1850 [MMAA].
* Dtpsy_1850 [MMAA] binds Dtpsy_1849 [MUT].

Genes:
* Dtpsy_0063: ATP/cobalamin adenosyltransferase [K00798; EC 2.5.1.17]
* Dtpsy_1850: LAO/AO transport system ATPase [K07588; EC 3.6.5.-]
* Dtpsy_1849: methylmalonyl-CoA mutase, large subunit [K01847; EC 5.4.99.2]
* Dtpsy_0102: homocysteine S-methyltransferase [K00548; EC 2.1.1.13]
* Dtpsy_0165: methionine synthase [K00548; EC 2.1.1.13]
